# Alanine, aspartate and glutamate metabolism - Mesoterricola sediminis
KEGG pathway msea00250
Organism: Mesoterricola sediminis (Prokaryotes > Bacteria > Acidobacteriota > Mesoterricola)
Projected from a reference pathway through KEGG orthologs, so not all of it need apply to this organism.
Class: Metabolism > Amino acid metabolism

[Reactions]
Succinate semialdehyde => Succinate. Succinate semialdehyde + NAD+ + H2O <=> Succinate + NADH + H+ (R00713, EC 1.2.1.16). Catalysed by succinate-semialdehyde dehydrogenase / glutarate-semialdehyde dehydrogenase: davD (METESE_27330).
Succinate semialdehyde => Succinate. Succinate semialdehyde + NADP+ + H2O <=> Succinate + NADPH + H+ (R00714, EC 1.2.1.16, 1.2.1.79). Catalysed by succinate-semialdehyde dehydrogenase / glutarate-semialdehyde dehydrogenase: davD.
L-Glutamate <=> Ammonia + 2-Oxoglutarate. L-Glutamate + NAD+ + H2O <=> 2-Oxoglutarate + Ammonia + NADH + H+ (R00243, EC 1.4.1.3). Catalysed by glutamate dehydrogenase (NAD(P)+): gdhA (METESE_01620), METESE_32080.
L-Glutamate <=> Ammonia + 2-Oxoglutarate. L-Glutamate + NADP+ + H2O <=> 2-Oxoglutarate + Ammonia + NADPH + H+ (R00248, EC 1.4.1.13, 1.4.1.3). Catalysed by glutamate dehydrogenase (NAD(P)+): gdhA, METESE_32080; glutamate synthase (NADPH) small chain: METESE_06730.
L-Glutamine + 2-Oxoglutarate => L-Glutamate. 2 L-Glutamate + NADP+ <=> L-Glutamine + 2-Oxoglutarate + NADPH + H+ (R00114, EC 1.4.1.13). Catalysed by glutamate synthase (NADPH) small chain: METESE_06730.
L-Glutamate => L-Glutamine. ATP + L-Glutamate + Ammonia <=> ADP + Orthophosphate + L-Glutamine (R00253, EC 6.3.1.2). Catalysed by glutamine synthetase: METESE_02300, METESE_34640, glnA (METESE_36770).
L-Glutamine => Ammonia + L-Glutamate. L-Glutamine + H2O <=> L-Glutamate + Ammonia (R00256, EC 3.5.1.2, 6.3.5.5). Catalysed by glutaminase: glsA (METESE_34840); carbamoyl-phosphate synthase large subunit: METESE_04060, METESE_08680, METESE_26830; carbamoyl-phosphate synthase small subunit: carA (METESE_26820).
L-Glutamine => Carbamoyl phosphate. 2 ATP + L-Glutamine + HCO3- + H2O <=> 2 ADP + Orthophosphate + L-Glutamate + Carbamoyl phosphate (R00575, EC 6.3.5.5). Catalysed by carbamoyl-phosphate synthase large subunit: METESE_04060, METESE_08680, METESE_26830; carbamoyl-phosphate synthase small subunit: carA.
L-Glutamine => D-Glucosamine 6-phosphate. L-Glutamine + D-Fructose 6-phosphate <=> L-Glutamate + D-Glucosamine 6-phosphate (R00768, EC 2.6.1.16). Catalysed by glutamine---fructose-6-phosphate transaminase (isomerizing): glmS (METESE_23810), METESE_32560.
L-Glutamine => 5-Phosphoribosylamine. 5-Phosphoribosylamine + Diphosphate + L-Glutamate <=> L-Glutamine + 5-Phospho-alpha-D-ribose 1-diphosphate + H2O (R01072, EC 2.4.2.14). Catalysed by amidophosphoribosyltransferase: purF (METESE_24590).
(S)-1-Pyrroline-5-carboxylate <=> L-Glutamate. (S)-1-Pyrroline-5-carboxylate + NAD+ + 2 H2O <=> L-Glutamate + NADH + H+ (R00707, EC 1.2.1.88). Catalysed by 1-pyrroline-5-carboxylate dehydrogenase: pruA (METESE_01180).
(S)-1-Pyrroline-5-carboxylate <=> L-Glutamate. (S)-1-Pyrroline-5-carboxylate + NADP+ + 2 H2O <=> L-Glutamate + NADPH + H+ (R00708, EC 1.2.1.88). Catalysed by 1-pyrroline-5-carboxylate dehydrogenase: pruA.
L-Aspartate <=> Oxaloacetate. L-Aspartate + 2-Oxoglutarate <=> Oxaloacetate + L-Glutamate (R00355, EC 2.6.1.1). Catalysed by aspartate aminotransferase: METESE_07450, METESE_30480, aspC1 (METESE_34280).
L-Aspartate => Oxaloacetate. L-Aspartate + H2O + Oxygen <=> Oxaloacetate + Ammonia + Hydrogen peroxide (R00357, EC 1.4.3.16). Catalysed by L-aspartate oxidase: nadB (METESE_15990).
L-Asparagine => L-Aspartate. L-Asparagine + H2O <=> L-Aspartate + Ammonia (R00485, EC 3.5.1.1). Catalysed by L-asparaginase: METESE_32220; L-asparaginase / beta-aspartyl-peptidase: ansA (METESE_16850).
L-Aspartate => Fumarate. L-Aspartate <=> Fumarate + Ammonia (R00490, EC 4.3.1.1). Catalysed by aspartate ammonia-lyase: aspA (METESE_23660).
L-Aspartate <=> L-Asparagine. ATP + L-Aspartate + L-Glutamine + H2O <=> AMP + Diphosphate + L-Asparagine + L-Glutamate (R00578, EC 6.3.5.4). Catalysed by asparagine synthase (glutamine-hydrolysing): asnB (METESE_34760).
L-Aspartate => N6-(1,2-Dicarboxyethyl)-AMP. GTP + IMP + L-Aspartate <=> GDP + Orthophosphate + N6-(1,2-Dicarboxyethyl)-AMP (R01135, EC 6.3.4.4). Catalysed by adenylosuccinate synthase: purA (METESE_03070).
N6-(1,2-Dicarboxyethyl)-AMP => Fumarate. N6-(1,2-Dicarboxyethyl)-AMP <=> Fumarate + AMP (R01083, EC 4.3.2.2). Catalysed by adenylosuccinate lyase: METESE_00100.
L-Aspartate => N-Carbamoyl-L-aspartate. Carbamoyl phosphate + L-Aspartate <=> Orthophosphate + N-Carbamoyl-L-aspartate (R01397, EC 2.1.3.2). Catalysed by aspartate carbamoyltransferase catalytic subunit: pyrB (METESE_32780).
L-Aspartate => N-(L-Arginino)succinate. ATP + L-Citrulline + L-Aspartate <=> AMP + Diphosphate + N-(L-Arginino)succinate (R01954, EC 6.3.4.5). Catalysed by argininosuccinate synthase: argG (METESE_28840).
N-(L-Arginino)succinate => Fumarate. N-(L-Arginino)succinate <=> Fumarate + L-Arginine (R01086, EC 4.3.2.1). Catalysed by argininosuccinate lyase: argH (METESE_28850).
